A KEGG organism pathway
Organism: Mus caroli (Ryukyu mouse) (Eukaryotes > Animals > Mammals > Rodents)
Genes are placed on KEGG's reference pathway by orthology. The organism may not use every step.

Interactions and regulation (reference wiring, genes placed by orthology)
ATP is linked to Rhoa/110292411 [RHOA] (relation type not given).
Rhoa/110292411 [RHOA] indirectly activates Cfl1/Cfl2.
Potassium cation is linked to the complex of Casp1 + Nlrp3 + 110299014 [PYCARD] (relation type not given).
The complex of Casp1 + Nlrp3 + 110299014 [PYCARD] activates Il1b.
3',5'-Cyclic AMP is linked to Mapk13 group (Mapk13, Mapk12, Mapk11, Mapk14) and Mapk3/Mapk1 (relation type not given).
Mapk13 group activates Fos/Jun by phosphorylation.
Mapk3/Mapk1 activates Fos/Jun by phosphorylation.
Serping1 inhibits C1qa/C1qb/C1qc.
C1qa/C1qb/C1qc activates the complex of 110283979 [C4] + C2.
The complex of 110283979 [C4] + C2 indirectly activates C3 and C5.
C4bpb/110293221 [C4BPA]/110291790 [C4BPA] inhibits 110283979 [C4].
Irf1 induces expression of Il12a/Il12b.
Irf8 induces expression of Il12a/Il12b.
Tlr4 activates the complex of Myd88 + Tirap and Ticam2.
Tlr4 indirectly activates Mapk3/Mapk1 and Gnai3/Gnai1/Gnai2 by phosphorylation.
Ticam2 activates Ticam1.
Ticam1 indirectly activates Irf3.
Gnai3/Gnai1/Gnai2 indirectly activates Mapk13 group, Mapk10/Mapk8/Mapk9 and Mapk3/Mapk1 by phosphorylation.
Mapk10/Mapk8/Mapk9 activates Fos/Jun by phosphorylation.
Myd88 activates the complex of Irak1 + Irak4.
The complex of Irak1 + Irak4 activates Traf6.
Traf6 indirectly activates Mapk13 group and Mapk10/Mapk8/Mapk9 by phosphorylation.
Traf6 indirectly activates Nfkb1/Rela.
Nod1 indirectly activates Il1a/Il1b.
Il1a/Il1b indirectly activates Nos2.

Genes
Itga5 (110310456): integrin alpha-5 [K06484]
Itgb1 (110299930): integrin beta-1 isoform X2 [K05719]
Itgam (110298307): integrin alpha-M isoform X2 [K06461]
110311769: integrin beta-2-like protein [K06464]
Itgb2 (110303281): integrin beta-2 [K06464]
110286675: calmodulin-alpha-like [K02183]
Calml3 (110308577): calmodulin-like protein 3 [K02183]
110308601: calmodulin-4 [K02183]
110286582: calmodulin [K02183]
Calm1 (110306434): calmodulin-1 [K02183]
Calml4 (110302040): calmodulin-like protein 4 isoform X2 [K02183]
Calm3 (110297869): calmodulin-3 [K02183]
110294847: calmodulin-like [K02183]
Calm2 (110312637): calmodulin-2 [K02183]
110292411: transforming protein RhoA [K04513]
Rhoa (110302438): transforming protein RhoA [K04513]
Cfl1 (110285390): cofilin-1 [K05765]
Cfl2 (110306732): cofilin-2 [K05765]
Casp3 (110299851): caspase-3 [K02187; EC 3.4.22.56]
Casp7 (110285885): caspase-7 isoform X1 [K04397; EC 3.4.22.60]
Casp1 (110302061): caspase-1 [K01370; EC 3.4.22.36]
110299014: apoptosis-associated speck-like protein containing a CARD [K12799]
Nlrp3 (110305596): NACHT, LRR and PYD domains-containing protein 3 [K12800]
Il1b (110290100): interleukin-1 beta [K04519]
C1qa (110293043): complement C1q subcomponent subunit A [K03986]
C1qb (110292976): complement C1q subcomponent subunit B [K03987]
C1qc (110293122): complement C1q subcomponent subunit C [K03988]
C2 (110312387): complement C2 [K01332; EC 3.4.21.43]
110283979: complement C4-B [K03989]
C3 (110312494): complement C3 [K03990]
C5 (110285518): complement C5 [K03994]
Serping1 (110287173): plasma protease C1 inhibitor [K04001]
110293221: zona pellucida sperm-binding protein 3 receptor [K04002]
110291790: C4b-binding protein isoform X1 [K04002]
C4bpb (110296041): LOW QUALITY PROTEIN: C4b-binding protein beta chain [K04003]
Ly96 (110300868): lymphocyte antigen 96 isoform X1 [K05400]
Tlr4 (110293229): toll-like receptor 4 [K10160]
Cd14 (110284977): monocyte differentiation antigen CD14 [K04391]
Tirap (110301823): toll/interleukin-1 receptor domain-containing adapter protein [K05403]
Myd88 (110301084): myeloid differentiation primary response protein MyD88 [K04729]
Irak4 (110310638): interleukin-1 receptor-associated kinase 4 [K04733; EC 2.7.11.1]
Irak1 (110286819): interleukin-1 receptor-associated kinase 1 isoform X1 [K04730; EC 2.7.11.1]
Traf6 (110290132): TNF receptor-associated factor 6 [K03175; EC 2.3.2.27]
Nfkb1 (110291231): nuclear factor NF-kappa-B p105 subunit isoform X1 [K02580]
Rela (110285703): transcription factor p65 [K04735]
Ticam2 (110284753): TIR domain-containing adapter molecule 2 [K05409]
Ticam1 (110283813): TIR domain-containing adapter molecule 1 [K05842]
Irf3 (110298322): interferon regulatory factor 3 [K05411]
Mapk13 (110312562): mitogen-activated protein kinase 13 [K04441; EC 2.7.11.24]
Mapk12 (110310902): mitogen-activated protein kinase 12 [K04441; EC 2.7.11.24]
Mapk11 (110310903): mitogen-activated protein kinase 11 isoform X2 [K04441; EC 2.7.11.24]
Mapk14 (110312437): mitogen-activated protein kinase 14 isoform X1 [K04441; EC 2.7.11.24]
Mapk10 (110294148): mitogen-activated protein kinase 10 isoform X1 [K04440; EC 2.7.11.24]
Mapk8 (110308920): mitogen-activated protein kinase 8 isoform X1 [K04440; EC 2.7.11.24]
Mapk9 (110304169): mitogen-activated protein kinase 9 isoform X1 [K04440; EC 2.7.11.24]
Mapk3 (110297836): mitogen-activated protein kinase 3 [K04371; EC 2.7.11.24]
Mapk1 (110311382): mitogen-activated protein kinase 1 [K04371; EC 2.7.11.24]
Fos (110307063): proto-oncogene c-Fos [K04379]
Jun (110292423): transcription factor AP-1 [K04448]
Il6 (110295330): interleukin-6 [K05405]
Il12a (110291699): interleukin-12 subunit alpha [K05406]
Il12b (110304465): interleukin-12 subunit beta [K05425]
Il23a (110303939): interleukin-23 subunit alpha [K05426]
Tnf (110284110): tumor necrosis factor [K03156]
Il10 (110304323): interleukin-10 [K05443]
Irf1 (110305657): interferon regulatory factor 1 [K09444]
Irf8 (110299819): interferon regulatory factor 8 [K10155]
110309760: pulmonary surfactant-associated protein A [K10067]
Gnai3 (110290775): guanine nucleotide-binding protein G(k) subunit alpha [K04630]
Gnai1 (110294623): guanine nucleotide-binding protein G(i) subunit alpha-1 [K04630]
Gnai2 (110301809): guanine nucleotide-binding protein G(i) subunit alpha-2 [K04630]
110295457: C-X-C motif chemokine 5 [K05506]
Nod1 (110296856): nucleotide-binding oligomerization domain-containing protein 1 [K08727]
Il1a (110290044): interleukin-1 alpha [K04383]
Nos2 (110304621): nitric oxide synthase, inducible [K13241; EC 1.14.13.39]

Compounds on the reference map, across all species
ATP; Calcium cation; Potassium cation; Nicotinate; Lipopolysaccharide; Heparin; 3',5'-Cyclic AMP; Glycolipid; Magnesium sulfate; Lipooligosaccharide

The pathway described above: Pertussis - Mus caroli (Ryukyu mouse)
KEGG pathway mcal05133
Class: Human Diseases > Infectious disease: bacterial

Pertussis, also known as whooping cough, is an acute respiratory infectious disease caused by a bacteria called Bordetella Pertussis. The characteristic symptoms are paroxysmal cough, inspiratory wheezing and post-tussive vomiting. Following the inhalation of respiratory secretions from an infected individual, bacteria enter the upper respiratory tract and adhere to epithelial cells. Several adhesion factors have been implicated: the filamentous hemagglutinin (FHA), fimbriae, and pertactin (Prn). Pertussis toxin (Ptx) and adenylate cyclase toxin (ACT) have been identified so far as major protein toxins of B. pertussis. PTX is a hexameric AB5-type exotoxin. Catalytic A subunit catalyzes the ADP-ribosylation of the Gi subunits of the heterotrimeric G protein, then inhibits multiple downstream pathways. ACT is able to penetrate the cytoplasmic membrane of host cells and becomes activated through the cleavage and the binding of calmodulin (CaM). Activated ACT converts ATP to cyclic AMP and subverts cellular signaling pathways.

Related pathways
MAPK signaling pathway; Apoptosis; Complement and coagulation cascades; Toll-like receptor signaling pathway
